N-acetylmuramate degradation in Prauserella flavalba

Class: Amino-sugar metabolism. Proteins placed by automatic annotation (unreviewed entries).

Member: N-acetylmuramic acid 6-phosphate etherase (EC 4.2.1.126). Genes: murQ (BA062_25070, A0A318LN02)
  N-acetyl-D-muramate 6-phosphate + H2O = N-acetyl-D-glucosamine 6-phosphate + (R)-lactate [RHEA:26410]
